Phytoene biosynthesis in Streptomyces malaysiense

Class: Carotenoid biosynthesis. Proteins placed by automatic annotation (unreviewed entries).

Other members. Genes: VT52_023915 (A0A1J4PYI0), VT52_001980 (A0A1J4QB14)
